Protoporphyrin-IX biosynthesis in Nocardia cyriacigeorgica GUH-2

Class: Porphyrin-containing compound metabolism. Proteins placed by automatic annotation (unreviewed entries).

Sub-pathway: 5-aminolevulinate from L-glutamyl-tRNA(Glu)
Step 1 of 2: glutamyl-tRNA reductase (EC 1.2.1.70). Genes: hemA (NOCYR_4976, H6R3C9)
  (S)-4-amino-5-oxopentanoate + tRNA(Glu) + NADP(+) = L-glutamyl-tRNA(Glu) + NADPH + H(+) [RHEA:12344]
Step 2 of 2: glutamate-1-semialdehyde 2,1-aminomutase (EC 5.4.3.8). Genes: hemL (NOCYR_4967, H6R3C0)
  (S)-4-amino-5-oxopentanoate = 5-aminolevulinate [RHEA:14265]

Sub-pathway: coproporphyrinogen-III from 5-aminolevulinate
Step 1 of 4: porphobilinogen synthase (EC 4.2.1.24). Genes: hemB (NOCYR_4971, H6R3C4)
  2 5-aminolevulinate = porphobilinogen + 2 H2O + H(+) [RHEA:24064]
Step 2 of 4: hydroxymethylbilane synthase (EC 2.5.1.61). Genes: hemC (NOCYR_4975, H6R3C8)
  4 porphobilinogen + H2O = hydroxymethylbilane + 4 NH4(+) [RHEA:13185]
Step 4 of 4: uroporphyrinogen decarboxylase (EC 4.1.1.37). Genes: hemE (NOCYR_3634, H6R2Z9)
  uroporphyrinogen III + 4 H(+) = coproporphyrinogen III + 4 CO2 [RHEA:19865]
